Pathway: Spliceosome - Vitis vinifera (wine grape)
KEGG pathway vvi03040
Organism: Vitis vinifera (wine grape) (Eukaryotes > Plants > Eudicots > Grape family)
Projected from a reference pathway through KEGG orthologs, so not all of it need apply to this organism.
Class: Genetic Information Processing > Transcription

[Genes]
* 132253284: U1 spliceosomal RNA [K14276]
* 132253703: U1 spliceosomal RNA [K14276]
* 132253704: U1 spliceosomal RNA [K14276]
* 132254137: U1 spliceosomal RNA [K14276]
* 132254664: U1 spliceosomal RNA [K14276]
* 132254665: U1 spliceosomal RNA [K14276]
* 132254666: U1 spliceosomal RNA [K14276]
* 132254668: U1 spliceosomal RNA [K14276]
* 132254669: U1 spliceosomal RNA [K14276]
* 132254670: U1 spliceosomal RNA [K14276]
* 132254679: U1 spliceosomal RNA [K14276]
* 132254695: U1 spliceosomal RNA [K14276]
* 132254718: U1 spliceosomal RNA [K14276]
* 132254719: U1 spliceosomal RNA [K14276]
* 132254998: U1 spliceosomal RNA [K14276]
* 132253025: U2 spliceosomal RNA [K14277]
* 132253295: U2 spliceosomal RNA [K14277]
* 132253345: U2 spliceosomal RNA [K14277]
* 132253346: U2 spliceosomal RNA [K14277]
* 132253347: U2 spliceosomal RNA [K14277]
* 132253349: U2 spliceosomal RNA [K14277]
* 132253353: U2 spliceosomal RNA [K14277]
* 132253355: U2 spliceosomal RNA [K14277]
* 132253358: U2 spliceosomal RNA [K14277]
* 132253359: U2 spliceosomal RNA [K14277]
* 132253360: U2 spliceosomal RNA [K14277]
* 132253362: U2 spliceosomal RNA [K14277]
* 132253365: U2 spliceosomal RNA [K14277]
* 132253367: U2 spliceosomal RNA [K14277]
* 132253369: U2 spliceosomal RNA [K14277]
* 132253370: U2 spliceosomal RNA [K14277]
* 132253373: U2 spliceosomal RNA [K14277]
* 132253397: U2 spliceosomal RNA [K14277]
* 132253488: U2 spliceosomal RNA [K14277]
* 132253877: U2 spliceosomal RNA [K14277]
* 132253878: U2 spliceosomal RNA [K14277]
* 132255124: U2 spliceosomal RNA [K14277]
* 132255244: U2 spliceosomal RNA [K14277]
* 132253322: U4 spliceosomal RNA [K14278]
* 132253573: U4 spliceosomal RNA [K14278]
* 132253705: U4 spliceosomal RNA [K14278]
* 132253706: U4 spliceosomal RNA [K14278]
* 132254238: U4 spliceosomal RNA [K14278]
* 132253026: U5 spliceosomal RNA [K14279]
* 132253285: U5 spliceosomal RNA [K14279]
* 132253499: U5 spliceosomal RNA [K14279]
* 132253861: U5 spliceosomal RNA [K14279]
* 132253974: U5 spliceosomal RNA [K14279]
* 132253975: U5 spliceosomal RNA [K14279]
* 132253999: U5 spliceosomal RNA [K14279]
* 132254000: U5 spliceosomal RNA [K14279]
* 132254239: U5 spliceosomal RNA [K14279]
* 132254673: U5 spliceosomal RNA [K14279]
* 132254704: U5 spliceosomal RNA [K14279]
* 132255000: U5 spliceosomal RNA [K14279]
* 132255245: U5 spliceosomal RNA [K14279]
* 132253504: U6 spliceosomal RNA [K14280]
* 132253505: U6 spliceosomal RNA [K14280]
* 132253574: U6 spliceosomal RNA [K14280]
* 132253579: U6 spliceosomal RNA [K14280]
* 132253580: U6 spliceosomal RNA [K14280]
* 132253581: U6 spliceosomal RNA [K14280]
* 132253582: U6 spliceosomal RNA [K14280]
* 132253693: U6 spliceosomal RNA [K14280]
* 132253976: U6 spliceosomal RNA [K14280]
* 132253977: U6 spliceosomal RNA [K14280]
* 132253978: U6 spliceosomal RNA [K14280]
* 132253979: U6 spliceosomal RNA [K14280]
* 132254123: U6 spliceosomal RNA [K14280]
* 132254124: U6 spliceosomal RNA [K14280]
* 132254674: U6 spliceosomal RNA [K14280]
* 132254707: U6 spliceosomal RNA [K14280]
* 100262258: DEAD-box ATP-dependent RNA helicase 42 [K12811; EC 5.6.2.7]
* 100250852: DEAD-box ATP-dependent RNA helicase 15 [K12812; EC 5.6.2.7]
* 100268003: DEAD-box ATP-dependent RNA helicase 15 isoform X2 [K12812; EC 5.6.2.7]
* 100244993: pre-mRNA-splicing factor ATP-dependent RNA helicase DEAH1 isoform X2 [K12813; EC 5.6.2.6]
* 100261447: pre-mRNA-splicing factor ATP-dependent RNA helicase DEAH7 [K12815; EC 5.6.2.6]
* 100260455: uncharacterized protein LOC100260455 [K12816]
* 100247737: uncharacterized protein LOC100247737 [K12817]
* 100241659: probable pre-mRNA-splicing factor ATP-dependent RNA helicase DEAH5 [K12818; EC 5.6.2.6]
* 100245855: probable pre-mRNA-splicing factor ATP-dependent RNA helicase DEAH4 [K12818; EC 5.6.2.6]
* 100254070: ATP-dependent RNA helicase DEAH11, chloroplastic [K12818; EC 5.6.2.6]
* 100262984: pre-mRNA-splicing factor ATP-dependent RNA helicase DEAH10 isoform X1 [K12818; EC 5.6.2.6]
* 100249416: pre-mRNA-splicing factor SLU7 [K12819]
* 100253689: probable pre-mRNA-splicing factor ATP-dependent RNA helicase DEAH2 [K12820; EC 5.6.2.6]
* 100257709: uncharacterized protein LOC100257709 [K11086]
* 100256258: small nuclear ribonucleoprotein SmD1a [K11087]
* 100258386: small nuclear ribonucleoprotein SmD1a [K11087]
* 100242311: uncharacterized protein LOC100242311 isoform X2 [K11096]
* 100258827: uncharacterized protein LOC100258827 [K11096]
* 100250427: small nuclear ribonucleoprotein SmD3b [K11088]
* 100254787: small nuclear ribonucleoprotein SmD3b [K11088]
* 109124003: small nuclear ribonucleoprotein SmD3b [K11088]
* 100257667: uncharacterized protein LOC100257667 [K11097]
* 100263985: probable small nuclear ribonucleoprotein F [K11098]
* 100247783: probable small nuclear ribonucleoprotein G [K11099]
* 100244445: U1 small nuclear ribonucleoprotein 70 kDa [K11093]
* 100243572: U1 small nuclear ribonucleoprotein A [K11091]
* U1-C (100263028): U1 small nuclear ribonucleoprotein C [K11095]
* 100243779: pre-mRNA-processing protein 40A [K12821]
* 100263874: RNA-binding motif protein 25 isoform X1 [K12822]
* 100248020: DEAD-box ATP-dependent RNA helicase 20 [K12823; EC 5.6.2.7]
* 100252874: DEAD-box ATP-dependent RNA helicase 46 isoform X1 [K12823; EC 5.6.2.7]
* 100258635: DEAD-box ATP-dependent RNA helicase 20 [K12823; EC 5.6.2.7]
* 100260348: DEAD-box ATP-dependent RNA helicase 20 [K12823; EC 5.6.2.7]
* 100264477: ATP-dependent RNA helicase-like protein DB10 isoform X1 [K12823; EC 5.6.2.7]
* 100254722: pre-mRNA-processing protein 40C isoform X1 [K12824]
* 100261263: transcription initiation factor TFIID subunit 15b isoform X1 [K13098]
* 100264276: U2 small nuclear ribonucleoprotein A' isoform X2 [K11092]
* 100248478: U2 small nuclear ribonucleoprotein B'' 2 [K11094]
* 100242352: probable splicing factor 3A subunit 1 [K12825]
* 100245136: uncharacterized protein LOC100245136 [K12826]
* 100253705: splicing factor SF3a60 homolog [K12827]
* 100243186: uncharacterized protein LOC100243186 [K12828]
* 100241488: uncharacterized protein LOC100241488 [K12829]
* 100252096: pre-mRNA-splicing factor prp12 isoform X2 [K12830]
* 100255210: spliceosome-associated protein 130 A [K12830]
* 100244774: uncharacterized protein LOC100244774 [K12831]
* 100251324: uncharacterized protein LOC100251324 [K12831]
* 100252755: uncharacterized protein LOC100252755 [K12831]
* 100258249: splicing factor 3B subunit 6-like protein [K12833]
* 100241725: DEAD-box ATP-dependent RNA helicase 24 isoform X1 [K12835; EC 5.6.2.7]
* 100247727: splicing factor U2af small subunit B isoform X2 [K12836]
* 100266834: splicing factor U2af small subunit B [K12836]
* 100241076: splicing factor U2af large subunit B isoform X1 [K12837]
* 100243034: splicing factor U2af large subunit B isoform X2 [K12837]
* 100266510: splicing factor U2af large subunit B [K12837]
* 100257533: uncharacterized protein LOC100257533 isoform X1 [K12839]
* 100265303: DNA-damage-repair/toleration protein DRT111, chloroplastic [K12840]
* 100262865: protein RRC1 isoform X1 [K12842]
* 100253870: sm-like protein LSM3B [K12622]
* 100241738: probable U6 snRNA-associated Sm-like protein LSm4 [K12623]
* 100242667: probable U6 snRNA-associated Sm-like protein LSm4 [K12623]
* 100264807: sm-like protein LSM5 [K12624]
* 100259432: sm-like protein LSM36B [K12625]
* 100855332: sm-like protein LSM7 [K12626]
* 100247782: sm-like protein LSM8 isoform X2 [K12627]
* 100248403: protein RDM16 [K12843]
* 100243602: U4/U6 small nuclear ribonucleoprotein PRP4-like protein [K12662]
* 100253143: peptidyl-prolyl cis-trans isomerase CYP22 [K09567; EC 5.2.1.8]
* 100262218: U4/U6 small nuclear ribonucleoprotein Prp31 homolog [K12844]
* 100241010: uncharacterized protein LOC100241010 isoform X2 [K12845]
* 100252442: uncharacterized protein LOC100252442 isoform X2 [K12845]
* 100261636: uncharacterized protein LOC100261636 [K12846]
* 100251887: uncharacterized protein LOC100251887 [K12847]
* 100266959: SART-1 family protein DOT2 [K11984]
* 100263190: uncharacterized protein LOC100263190 isoform X1 [K12848]
* 100266508: pre-mRNA-splicing factor 38 [K12849]
* 100267328: pre-mRNA splicing factor SR-like 1 [K12850]
* 100253367: 110 kDa U5 small nuclear ribonucleoprotein component CLO [K12852]
* 100244096: DExH-box ATP-dependent RNA helicase DExH12 [K12854; EC 5.6.2.6]
* 100251732: protein STABILIZED1 [K12855]
* 100257584: pre-mRNA-processing-splicing factor 8A [K12856]
* 100267975: uncharacterized protein LOC100267975 [K12857]
* 100241918: DEAD-box ATP-dependent RNA helicase 21 [K12858; EC 5.6.2.7]
* 100263263: LOW QUALITY PROTEIN: DEAD-box ATP-dependent RNA helicase 21 [K12858; EC 5.6.2.7]
* 100249310: thioredoxin-like protein YLS8 [K12859]
* 100249408: pre-mRNA-processing factor 19 isoform X2 [K10599; EC 2.3.2.27]
* 100243262: cell division cycle 5-like protein [K12860]
* 100254130: pre-mRNA-splicing factor SPF27 homolog [K12861]
* 100248018: protein pleiotropic regulatory locus 1 [K12862]
* 100260003: uncharacterized protein LOC100260003 isoform X1 [K12863]
* 100241064: uncharacterized protein LOC100241064 isoform X1 [K12864]
* 100261020: uncharacterized protein LOC100261020 [K12864]
* 100248235: stromal 70 kDa heat shock-related protein, chloroplastic [K03283]
* 100249184: stromal 70 kDa heat shock-related protein, chloroplastic [K03283]
* 100253562: heat shock cognate 70 kDa protein 2 [K03283]
* 100254725: heat shock cognate 70 kDa protein 2 [K03283]
* 100259551: heat shock cognate 70 kDa protein 2 [K03283]
* 100261526: heat shock cognate 70 kDa protein [K03283]
* 100265651: heat shock cognate 70 kDa protein 2 [K03283]
* 100265708: heat shock 70 kDa protein [K03283]
* 100263596: uncharacterized protein LOC100263596 [K12865]
* 100245841: SNW/SKI-interacting protein A [K06063]
* 100267056: uncharacterized protein LOC100267056 [K12867]
* 100252114: uncharacterized protein LOC100252114 [K12868]
* 100255371: uncharacterized protein LOC100255371 [K12869]
* 100250525: uncharacterized protein LOC100250525 [K12870]
* 100264827: peptidyl-prolyl cis-trans isomerase CYP18-2 isoform X2 [K12733; EC 5.2.1.8]
* 100244142: uncharacterized protein LOC100244142 [K12871]
* 100241603: zinc finger CCCH domain-containing protein 49 [K12872]
* 100256218: protein BUD31 homolog 2 isoform X2 [K12873]
* 100243162: uncharacterized protein LOC100243162 [K12874]
* 100260373: uncharacterized protein LOC100260373 [K12874]
* 100248897: uncharacterized protein LOC100248897 isoform X1 [K12875]
* 100252593: uncharacterized protein LOC100252593 isoform X1 [K12875]
* 100255368: eukaryotic initiation factor 4A-3 [K13025; EC 5.6.2.7]
* 100260882: RNA-binding protein Y14 [K12876]
* 100263147: protein mago nashi homolog 2 [K12877]
* 100250474: THO complex subunit 1 isoform X1 [K12878]
* 100262610: THO complex subunit 1 isoform X2 [K12878]
* 100254201: THO complex subunit 2 [K12879]
* 100241262: THO complex subunit 3 [K12880]
* 100257009: THO complex subunit 4D [K12881]
* 100257081: THO complex subunit 4A [K12881]
* 100265341: nuclear cap-binding protein subunit 1 [K12882]
* 100265980: nuclear cap-binding protein subunit 2 [K12883]
* 100240900: heterogeneous nuclear ribonucleoprotein 1 [K12741]
* 100243393: UBP1-associated protein 2A [K12741]
* 100243489: UBP1-associated protein 2C [K12741]
* 100246013: heterogeneous nuclear ribonucleoprotein 1 [K12741]
* 100248626: UBP1-associated protein 2C [K12741]
* 100256940: glycine-rich RNA-binding protein blt801 [K12741]
* GO:0003676 (100258161): UBP1-associated protein 2A [K12741]
* 100263294: UBP1-associated protein 2A [K12741]
* 100265210: heterogeneous nuclear ribonucleoprotein 1 [K12741]
* 100266260: UBP1-associated protein 2B isoform X1 [K12741]
* 100266965: heterogeneous nuclear ribonucleoprotein 1 [K12741]
* 100249315: serine/arginine-rich splicing factor SR30 isoform X1 [K12890]
* 100255499: serine/arginine-rich-splicing factor SR34 isoform X1 [K12890]
* 100853709: serine/arginine-rich splicing factor SR34A [K12890]
* 100242306: serine/arginine-rich splicing factor SC35 [K12891]
* 100243776: serine/arginine-rich splicing factor SC35 [K12891]
* 100255266: serine/arginine-rich splicing factor RS31 isoform X2 [K12893]
* 100255597: serine/arginine-rich splicing factor RS41 isoform X2 [K12893]
* 100262670: serine/arginine-rich splicing factor RS41 isoform X1 [K12893]
* 100251921: serine/arginine-rich splicing factor RS2Z32 [K12896]
* 100251981: serine/arginine-rich splicing factor RSZ22A isoform X1 [K12896]
* 100258584: serine/arginine-rich splicing factor RS2Z32 isoform X1 [K12896]
* 100262399: serine/arginine-rich splicing factor RSZ22 isoform X2 [K12896]
* 100263989: serine/arginine-rich splicing factor SR45a [K12897]
* 109122082: serine/arginine-rich splicing factor SR45a isoform X1 [K12897]
* 100258210: serine/arginine-rich SC35-like splicing factor SCL30 [K12900]
* 100259677: serine/arginine-rich SC35-like splicing factor SCL33 isoform X4 [K12900]
* 100262434: serine/arginine-rich SC35-like splicing factor SCL28 [K12900]
* 100263951: serine/arginine-rich SC35-like splicing factor SCL30A [K12900]
